Organism: Chara braunii
Source: MapMan bin assignment (PLAZA 5.0)

Genes assigned to this bin (1):
- CBR_g2786

MapMan bin: Amino acid metabolism > biosynthesis > shikimate family > tryptophan > anthranilate synthase heterodimer > subunit beta
Identifier: 4.1.5.3.1.2
Parent bin: Amino acid metabolism > biosynthesis > shikimate family > tryptophan > anthranilate synthase heterodimer
